Pyridoxal 5'-phosphate biosynthesis in Methanobacterium congolense

Class: Cofactor biosynthesis. Proteins placed by automatic annotation (unreviewed entries).

Member: pyridoxal 5'-phosphate synthase (glutamine hydrolyzing) (EC 4.3.3.6). Genes: pdxS 1 (MCBB_1022, A0A1D3L1M6), pdxS 3 (MCBB_1662, A0A1D3L3Q6)
  aldehydo-D-ribose 5-phosphate + D-glyceraldehyde 3-phosphate + L-glutamine = pyridoxal 5'-phosphate + L-glutamate + phosphate + 3 H2O + H(+) [RHEA:31507]
Member: pyridoxal 5'-phosphate synthase (glutamine hydrolyzing) (EC 4.3.3.6); glutaminase (EC 3.5.1.2). Genes: pdxT (MCBB_1649, A0A1D3L3H3)
  aldehydo-D-ribose 5-phosphate + D-glyceraldehyde 3-phosphate + L-glutamine = pyridoxal 5'-phosphate + L-glutamate + phosphate + 3 H2O + H(+) [RHEA:31507]
  L-glutamine + H2O = L-glutamate + NH4(+) [RHEA:15889]
